A KEGG organism pathway
Organism: Syntrophus buswellii (Prokaryotes > Bacteria > Thermodesulfobacteriota > Syntrophus)
The steps and any description are KEGG's general ones. This genome's genes are matched to them by orthology.
Only part of this genome's gene assignments is listed here.

Genes:
rpoB (ACJ77P_02335): DNA-directed RNA polymerase subunit beta [K03043; EC 2.7.7.6]
rpoC (ACJ77P_02340): DNA-directed RNA polymerase subunit beta' [K03046; EC 2.7.7.6]
rpoZ (ACJ77P_02230): DNA-directed RNA polymerase subunit omega [K03060; EC 2.7.7.6]

Name of this pathway: RNA polymerase - Syntrophus buswellii
KEGG pathway sbus03020
Class: Genetic Information Processing > Transcription
